UMP biosynthesis via de novo pathway in Xanthomonas populi

Class: Pyrimidine metabolism. Proteins placed by automatic annotation (unreviewed entries).

Sub-pathway: (S)-dihydroorotate from bicarbonate
Step 1 of 3: carbamoyl-phosphate synthase (glutamine-hydrolyzing) (EC 6.3.5.5); glutaminase (EC 3.5.1.2). Genes: carA (XpopCFBP1817_11515, A0A2S7ENH8)
  hydrogencarbonate + L-glutamine + 2 ATP + H2O = carbamoyl phosphate + L-glutamate + 2 ADP + phosphate + 2 H(+) [RHEA:18633]
  L-glutamine + H2O = L-glutamate + NH4(+) [RHEA:15889]
Step 1 of 3: carbamoyl-phosphate synthase (glutamine-hydrolyzing) (EC 6.3.5.5); carbamoyl-phosphate synthase (ammonia) (EC 6.3.4.16). Genes: carB (XpopCFBP1817_11500, A0A2S7END7)
  hydrogencarbonate + L-glutamine + 2 ATP + H2O = carbamoyl phosphate + L-glutamate + 2 ADP + phosphate + 2 H(+) [RHEA:18633]
  hydrogencarbonate + NH4(+) + 2 ATP = carbamoyl phosphate + 2 ADP + phosphate + 2 H(+) [RHEA:18029]
Step 2 of 3: aspartate carbamoyltransferase (EC 2.1.3.2). Genes: pyrB (XpopCFBP1817_16215, A0A2S7EKW3)
  carbamoyl phosphate + L-aspartate = N-carbamoyl-L-aspartate + phosphate + H(+) [RHEA:20013]

Sub-pathway: orotate from (S)-dihydroorotate (quinone route)
Step 1 of 1: dihydroorotate dehydrogenase (quinone) (EC 1.3.5.2). Genes: pyrD (XpopCFBP1817_07380, A0A2S7ES94)
  (S)-dihydroorotate + a quinone = orotate + a quinol [RHEA:30187]

Sub-pathway: UMP from orotate
Step 1 of 2: orotate phosphoribosyltransferase (EC 2.4.2.10). Genes: pyrE (XpopCFBP1817_15970, A0A2S7ELB9)
  orotidine 5'-phosphate + diphosphate = orotate + 5-phospho-alpha-D-ribose 1-diphosphate [RHEA:10380]
Step 2 of 2: orotidine-5'-phosphate decarboxylase (EC 4.1.1.23). Genes: pyrF (XpopCFBP1817_10335, A0A2S7EP90)
  orotidine 5'-phosphate + H(+) = UMP + CO2 [RHEA:11596]
